A KEGG organism pathway
Organism: Vagococcus xieshaowenii (Prokaryotes > Bacteria > Bacilli > Vagococcus)
Genes are placed on KEGG's reference pathway by orthology. The organism may not use every step.
Only part of this genome's gene assignments is listed here.

[Reactions]
  Riboflavin => FMN. ATP + Riboflavin <=> ADP + FMN (R00549, EC 2.7.1.26). Catalysed by riboflavin kinase / FMN adenylyltransferase: ribF (E4Z98_05380).
  FMN => FAD. ATP + FMN <=> Diphosphate + FAD (R00161, EC 2.7.7.2). Catalysed by riboflavin kinase / FMN adenylyltransferase: ribF.
  Dimethylallyl diphosphate => Dimethylallyl phosphate. Dimethylallyl diphosphate + H2O <=> Dimethylallyl phosphate + Orthophosphate (R12896, EC 3.6.1.-). Catalysed by ADP-ribose diphosphatase: E4Z98_06105.

This pathway is Riboflavin metabolism - Vagococcus xieshaowenii.
KEGG pathway vac00740
Class: Metabolism > Metabolism of cofactors and vitamins
